UMP biosynthesis via salvage pathway in Neorhodopirellula pilleata

Class: Pyrimidine metabolism. Proteins placed by automatic annotation (unreviewed entries).

Sub-pathway: UMP from uracil
Step 1 of 1: uracil phosphoribosyltransferase (EC 2.4.2.9). Genes: upp (Pla100_33730, A0A5C6A9L1)
  UMP + diphosphate = 5-phospho-alpha-D-ribose 1-diphosphate + uracil [RHEA:13017]
